Ergosterol biosynthesis in Stachybotrys chlorohalonatus IBT 40285

Class: Steroid metabolism. Proteins placed by automatic annotation (unreviewed entries).

Other members. Genes: S40285_05515 (A0A084QBE6)
